Vesicle trafficking > ER export trafficking > vesicle tethering > TRAPP-I tethering complex > component TRAPPC4/TRS23
Oryza sativa ssp. indica, MapMan bin assignment (PLAZA 5.0)

Identifier: 22.1.3.1.4
Parent bin: Vesicle trafficking > ER export trafficking > vesicle tethering > TRAPP-I tethering complex

Genes assigned to this bin (2):
- OsR498G0714212500.01
- OsR498G0611636600.01
